Tetrahydrofolate biosynthesis in Lysinibacillus sphaericus

Class: Cofactor biosynthesis. Proteins placed by automatic annotation (unreviewed entries).

Sub-pathway: 2-amino-4-hydroxy-6-hydroxymethyl-7,8-dihydropteridine diphosphate from 7,8-dihydroneopterin triphosphate
Step 3 of 4: dihydroneopterin aldolase (EC 4.1.2.25). Genes: folB (LYSIN_04280, A0A2S5CTH9)
  7,8-dihydroneopterin = 6-hydroxymethyl-7,8-dihydropterin + glycolaldehyde [RHEA:10540]
Step 4 of 4: 2-amino-4-hydroxy-6-hydroxymethyldihydropteridine diphosphokinase (EC 2.7.6.3). Genes: LS41612_22665 (A0A2S0K694), folK (LYSIN_04279, A0A2S5CTH0)
  6-hydroxymethyl-7,8-dihydropterin + ATP = (7,8-dihydropterin-6-yl)methyl diphosphate + AMP + H(+) [RHEA:11412]

Sub-pathway: 7,8-dihydrofolate from 2-amino-4-hydroxy-6-hydroxymethyl-7,8-dihydropteridine diphosphate and 4-aminobenzoate
Step 1 of 2: dihydropteroate synthase (EC 2.5.1.15). Genes: LS41612_22675 (A0A2S0K693), folP (LYSIN_04281, A0A2S5CTG9)
  (7,8-dihydropterin-6-yl)methyl diphosphate + 4-aminobenzoate = 7,8-dihydropteroate + diphosphate [RHEA:19949]

Sub-pathway: 5,6,7,8-tetrahydrofolate from 7,8-dihydrofolate
Step 1 of 1: dihydrofolate reductase (EC 1.5.1.3). Genes: LS41612_11210 (A0A2S0K0M4), dhfrIII (LYSIN_01097, A0A2S5CZS6)
  (6S)-5,6,7,8-tetrahydrofolate + NADP(+) = 7,8-dihydrofolate + NADPH + H(+) [RHEA:15009]

Not placed at a step:
Other members. Genes: LS41612_22670 (A0A2S0K6K2)
